(3S)-linalool biosynthesis

Organism: Eutrema salsugineum
Source: EsalsugineumCyc enzyme list, placed on PMN pathways by enzyme name (computationally predicted pathway/genome database)

Steps:
1. prenyl diphosphate + 3-methylbut-3-en-1-yl diphosphate => geranyl diphosphate + diphosphate (EC 2.5.1.1; GPPSYN-RXN)
   enzyme: geranyl diphosphate synthase, encoded by THHALV10022745M.G, THHALV10022750M.G, THHALV10000912M.G, THHALV10021022M.G, THHALV10022044M.G, THHALV10022318M.G, THHALV10000201M.G, THHALV10022207M.G, THHALV10025481M.G, THHALV10016708M.G, THHALV10025643M.G
2. geranyl diphosphate + H2O => (3S)-linalool + diphosphate (EC 4.2.3.25; 4.2.3.25-RXN)
   no enzyme is linked to this step in the database

Genes (11): THHALV10022745M.G, THHALV10022750M.G, THHALV10000912M.G, THHALV10021022M.G, THHALV10022044M.G, THHALV10022318M.G, THHALV10000201M.G, THHALV10022207M.G, THHALV10025481M.G, THHALV10016708M.G, THHALV10025643M.G

Identifier: PWY-7141
Synonyms: (S)-linalool biosynthesis; S-(+)-linalool biosynthesis
Pathway class: Aroma Compound Biosynthesis; Linalool Biosynthesis
Linked pathways: prenyl diphosphate -> mevalonate pathway I
Expected taxonomic range: Eukaryota
Expected taxonomic range: Eukaryota
References: PMID 15031409, 17440821, 15668008, 21488169, 11848932, 7864636, 20675444

Summary (from the reference record of this pathway):
General Background Linalool (3,7-dimethyl-1,6-octadien-3-ol), also spelt linaloöl) is an acyclic monoterpene alcohol with a pleasant fragrance associated with a diverse array of plants [PMID 7522061]. It is found in lavender, bergamot, jasmine, basil, rosemary, sage, star-anise, cinnamon, clove, nutmeg, coriander, cardamom, ginger, black pepper and mandarin, and is one of the three terpene compounds principally responsible for Muscat aroma. Linalool is a primary compound in floral scent research. Both enantiomeric forms, (3R)-linalool and (3S)-linalool, occur in nature. Linalool is involved as an attractant in plant interactions with pollinators, herbivores and parasitoids. It has also been shown to be induced by artificial wounding and by jasmonic acid [PMID 17440821]. The de novo synthesis of linalool has been demonstrated in floral tissues [PMID 17440821], barks and roots. Junipers, dicots and monocots emit linalool along with other monoterpenoids. Even though fungi typically do not produce monoterpenes, the de novo synthesis of linalool was demonstrate in some fungi, including the wine yeast strain, Saccharomyces cerevisiae M522, in the absence of grape derived precursors [PMID 15668008]. Recently, it has been demonstrated that linalool is a potent precursor for an advanced biofuel. It can be chemically converted to 1-methyl-cyclopent-2-enol and isobutylene. Dehydration of the alcohol gives rise to methylcyclopentadiene dimers which can be converted into a high density fuel [PMID 21488169]. About this Pathway This pathway naturally occurs in the plant Clarkia breweri, which produces a variety of terpenoids, with (3S)-linalool being a predominant one. GPP synthase (GPPS) catalyzes the synthesis of the C10 monoterpene geranyl diphosphate (GPP) from the C5 compounds isopentenyl diphosphate and dimethylallyl diphosphate [PMID 11848932]. A cDNA encoding the small subunit of the enzyme was isolated from Clarkia breweri and shown to have 45% amino acid sequence identity to the Mentha x piperita GPPS small subunit (GPPS.SSU) [PMID 15031409]. When the Clarkia breweri small subunit was coexpressed with the large subunit of GPPS from Mentha x piperita, it demonstrated geranyl diphosphate synthase activity in vitro [PMID 15031409]. The gene encoding the large subunit of the enzyme has not yet been isolated from Clarkia breweri. (3S)-linalool is produced in a single step from geranylpyrophosphate (GPP) by the monomeric enzyme EC 4.2.3.25, S-linalool synthase (LIS) [PMID 7864636]. LIS activity is detected only in floral tissues of the plant. The pathway was engineered in Saccharomyces cerevisiae to promote the production of (3S)-linalool for commercial purposes. The HMG genes were mutated in Saccharomyces cerevisiae to increase flux through the mevalonate pathway, giving rise to a higher yield of the precursor geranyl diphosphate. The Clarkia breweri Lis gene was simultaneously introduced to produce (S)-linalool synthase which led to enhanced synthesis of (3S)-linalool in yeast [PMID 20675444].
